Biotin metabolism - Puccinia striiformis f. sp. tritici (wheat yellow rust fungus)
KEGG pathway pstr00780
Organism: Puccinia striiformis f. sp. tritici (wheat yellow rust fungus) (Eukaryotes > Fungi > Basidiomycetes > Pucciniomycetes)
The steps and any description are KEGG's general ones. This genome's genes are matched to them by orthology.
Class: Metabolism > Metabolism of cofactors and vitamins

Biotin (vitamin H or vitamin B7) is the essential cofactor of biotin-dependent carboxylases, such as pyruvate carboxylase and acetyl-CoA carboxylase. Mammals cannot synthesize biotin, while in bacteria, fungi, and plants it is synthesized from pimelate thioester through different pathways. In E. coli and many organisms, pimelate thioester is derived from malonyl-ACP. The pathway starts with the methylation to malonyl-ACP methyl ester, followed by the fatty acid chain elongation cycle to form pimeloyl-ACP methyl ester, which is then demethylated to form pimeloyl-ACP. Pimeloyl-ACP is converted to biotin through the final four steps in the biotin bicyclic ring assembly, which are conserved among biotin-producing organisms. In B. subtilis, biotin is derived from pimeloyl-ACP formed by oxidative cleavage of long-chain acyl-ACPs. Some bacteria synthesize biotin from pimeloyl-CoA derived from pimelate. Biotin is covalently attached to biotin-dependent carboxylase by biotin protein ligase, also known as holocarboxylase synthase in mammals, to form an active holocarboxylase. After degradation of the biotinylated carboxylase into biocytin, it is further degraded by biotinidase to release free biotin, which is recycled in holocarboxylase synthesis. Biotin is catabolized by beta-oxidation of the valeric acid side chain or oxidation of sulfur in the heterocyclic ring.

## Biotin biosynthesis, pimeloyl-ACP/CoA => biotin (module M00123, complete in this genome)
1) Pimeloyl-[acyl-carrier protein] => 8-Amino-7-oxononanoate. Pimeloyl-[acyl-carrier protein] + L-Alanine <=> 8-Amino-7-oxononanoate + Acyl-carrier protein + CO2 (R10124, EC 2.3.1.47). Catalysed by 8-amino-7-oxononanoate synthase: Pst134EA_000889.
2) New starting compound: Pimeloyl-CoA => 8-Amino-7-oxononanoate. Pimeloyl-CoA + L-Alanine <=> 8-Amino-7-oxononanoate + CoA + CO2 (R03210, EC 2.3.1.47). Catalysed by 8-amino-7-oxononanoate synthase: Pst134EA_000889.
3) 8-Amino-7-oxononanoate => 7,8-Diaminononanoate. S-Adenosyl-L-methionine + 8-Amino-7-oxononanoate <=> S-Adenosyl-4-methylthio-2-oxobutanoate + 7,8-Diaminononanoate (R03231, EC 2.6.1.62). Catalysed by bifunctional dethiobiotin synthetase / spermidine---8-amino-7-oxononanoate transaminase: Pst134EA_021341.
4) 7,8-Diaminononanoate => Dethiobiotin. ATP + 7,8-Diaminononanoate + CO2 <=> ADP + Orthophosphate + Dethiobiotin (R03182, EC 6.3.3.3). Catalysed by bifunctional dethiobiotin synthetase / spermidine---8-amino-7-oxononanoate transaminase: Pst134EA_021341.
5) Dethiobiotin => Biotin. Dethiobiotin + Sulfur donor + 2 S-Adenosyl-L-methionine + 2 e- + 2 H+ <=> Biotin + 2 L-Methionine + 2 5'-Deoxyadenosine (R01078, EC 2.8.1.6). Catalysed by biotin synthase: Pst134EA_009649.

## Further reactions
3-Ketoglutaryl-[acp] methyl ester => 3-Hydroxyglutaryl-[acp] methyl ester. 3-Ketoglutaryl-[acp] methyl ester + NADPH + H+ <=> 3-Hydroxyglutaryl-[acp] methyl ester + NADP+ (R10116, EC 1.1.1.100). Catalysed by 3-oxoacyl-[acyl-carrier protein] reductase: Pst134EA_019032.
3-Ketopimeloyl-[acp] methyl ester => 3-Hydroxypimeloyl-[acp] methyl ester. 3-Ketopimeloyl-[acp] methyl ester + NADPH + H+ <=> 3-Hydroxypimeloyl-[acp] methyl ester + NADP+ (R10120, EC 1.1.1.100). Catalysed by 3-oxoacyl-[acyl-carrier protein] reductase: Pst134EA_019032.
8-Amino-7-(carboxyamino)nonanoate => Dethiobiotin. 8-Amino-7-(carboxyamino)nonanoate + ATP <=> Dethiobiotin + ADP + Orthophosphate (R12934, EC 6.3.3.3). Catalysed by bifunctional dethiobiotin synthetase / spermidine---8-amino-7-oxononanoate transaminase: Pst134EA_021341.
8-Amino-7-oxononanoate => 7,8-Diaminononanoate. Spermidine + 8-Amino-7-oxononanoate <=> N-(3-Aminopropyl)-4-aminobutanal + 7,8-Diaminononanoate (R13517, EC 2.6.1.127). Catalysed by bifunctional dethiobiotin synthetase / spermidine---8-amino-7-oxononanoate transaminase: Pst134EA_021341.
Biotin => Biotinyl-5'-AMP. ATP + Biotin <=> Diphosphate + Biotinyl-5'-AMP (R01074, EC 6.3.4.10, 6.3.4.11, 6.3.4.15, 6.3.4.9). Catalysed by biotin---protein ligase: Pst134EA_021178.
Biotinyl-5'-AMP => Holo-[carboxylase]. Biotinyl-5'-AMP + Apo-[carboxylase] <=> AMP + Holo-[carboxylase] (R05145, EC 6.3.4.10, 6.3.4.11, 6.3.4.15, 6.3.4.9). Catalysed by biotin---protein ligase: Pst134EA_021178.

## Modules complete in this genome
Biotin biosynthesis, pimeloyl-ACP/CoA => biotin (M00123)
